A KEGG organism pathway
Organism: Neisseria perflava (Prokaryotes > Bacteria > Betaproteobacteria > Neisseria)
The steps and any description are KEGG's general ones. This genome's genes are matched to them by orthology.

Reactions
  L-Tyrosine <=> 3-(4-Hydroxyphenyl)pyruvate. L-Tyrosine + 2-Oxoglutarate <=> 3-(4-Hydroxyphenyl)pyruvate + L-Glutamate (R00734, EC 2.6.1.1, 2.6.1.57, 2.6.1.9). Catalysed by aspartate aminotransferase: LPB400_09350; histidinol-phosphate aminotransferase: hisC (LPB400_09780); aromatic-amino-acid transaminase: LPB400_09390.
  4-Hydroxyphenylacetate => 3,4-Dihydroxyphenylacetate. 4-Hydroxyphenylacetate + Oxygen + NADH + H+ <=> 3,4-Dihydroxyphenylacetate + NAD+ + H2O (R02698, EC 1.14.14.9). Catalysed by flavin reductase (NADH): hpaC (LPB400_10790).
  Succinate semialdehyde => Succinate. Succinate semialdehyde + NAD+ + H2O <=> Succinate + NADH + H+ (R00713, EC 1.2.1.16). Catalysed by succinate-semialdehyde dehydrogenase / glutarate-semialdehyde dehydrogenase: LPB400_06675.
  Succinate semialdehyde => Succinate. Succinate semialdehyde + NADP+ + H2O <=> Succinate + NADPH + H+ (R00714, EC 1.2.1.16, 1.2.1.79). Catalysed by succinate-semialdehyde dehydrogenase / glutarate-semialdehyde dehydrogenase: LPB400_06675.
  3-Hydroxyphenylacetate => 3,4-Dihydroxyphenylacetate. 3-Hydroxyphenylacetate + Oxygen + NADH + H+ <=> 3,4-Dihydroxyphenylacetate + NAD+ + H2O (R03299, EC 1.14.14.9). Catalysed by flavin reductase (NADH): hpaC.
  3,4-Dihydroxyphenylethyleneglycol <=> 3,4-Dihydroxymandelaldehyde. 3,4-Dihydroxyphenylethyleneglycol + NAD+ <=> 3,4-Dihydroxymandelaldehyde + NADH + H+ (R04880, EC 1.1.1.1). Catalysed by S-(hydroxymethyl)glutathione dehydrogenase / alcohol dehydrogenase: LPB400_05850; acetaldehyde dehydrogenase / alcohol dehydrogenase: adhE (LPB400_02950); alcohol dehydrogenase, propanol-preferring: adhP (LPB400_04675).

Name of this pathway: Tyrosine metabolism - Neisseria perflava
KEGG pathway npf00350
Class: Metabolism > Amino acid metabolism
